superpathway of phospholipid biosynthesis II (plants) in Penicillium carneum
Subsystem of Pcarneum (Penicillium-GEMs), a genome-scale metabolic model of Penicillium carneum. It holds 7 reactions and 7 genes.
The model file names no subsystems; reactions are grouped by the subsystem or pathway that their identifiers have in BiGG, VMH, KEGG or MetaCyc, so a group may be only a fragment of its pathway.

reaction | equation | compartment | EC | gene rule | PMID
2.7.8.11-RXN: no name ENZRXN66-2107 | a CDP-diacylglycerol + myo-inositol -> CMP + H+ + an L-1-phosphatidyl-inositol | CCO-CYTOSOL | - | PcarLCP05634S0292-5g05722 | -
CHOLINE-KINASE-RXN: no name ENZRXN-25136 | choline + ATP -> H+ + phosphocholine + ADP | CCO-CYTOSOL | - | PcarLCP05634S0166-3g03981 | -
2.7.7.15-RXN: no name ENZRXN-8602 | CTP + phosphocholine + H+ -> CDP-choline + diphosphate | CCO-CYTOSOL | - | PcarLCP05634S0062-2g01926 | -
ETHANOLAMINE-KINASE-RXN: no name ENZRXN-7947 | ATP + ethanolamine -> H+ + ADP + O-phosphoethanolamine | CCO-CYTOSOL | - | PcarLCP05634S0066-4g02029 | -
2.7.7.14-RXN: no name ENZRXN-13702 | H+ + O-phosphoethanolamine + CTP -> diphosphate + CDP-ethanolamine | CCO-CYTOSOL | - | PcarLCP05634S0141-2g03576 | -
ETHANOLAMINEPHOSPHOTRANSFERASE-RXN: no name ENZRXN66-5324 | CDP-ethanolamine + a 1,2-diacyl-sn-glycerol -> CMP + an L-1-phosphatidylethanolamine + H+ | CCO-CYTOSOL | - | PcarLCP05634S0463-4g07467 | -
2.1.1.71-RXN: no name ENZRXN-19325 | S-adenosyl-L-methionine + a phosphatidyl-N-methylethanolamine -> S-adenosyl-L-homocysteine + a phosphatidyl-N-dimethylethanolamine + H+ | CCO-CYTOSOL | - | PcarLCP05634S0134-3g03456 | -

Genes: PcarLCP05634S0062-2g01926, PcarLCP05634S0292-5g05722, PcarLCP05634S0463-4g07467, PcarLCP05634S0166-3g03981, PcarLCP05634S0066-4g02029, PcarLCP05634S0141-2g03576, PcarLCP05634S0134-3g03456